A KEGG organism pathway
Organism: Brevundimonas albigilva (Prokaryotes > Bacteria > Alphaproteobacteria > Brevundimonas)
Projected from a reference pathway through KEGG orthologs, so not all of it need apply to this organism.

Reaction sequence 1:
1. Glycerone phosphate <=> D-Glyceraldehyde 3-phosphate. D-Glyceraldehyde 3-phosphate <=> Glycerone phosphate (R01015, EC 5.3.1.1). Catalysed by triosephosphate isomerase (TIM): tpiA (M8231_07090).
2. D-Glyceraldehyde 3-phosphate <=> 3-Phospho-D-glyceroyl phosphate. D-Glyceraldehyde 3-phosphate + Orthophosphate + NAD+ <=> 3-Phospho-D-glyceroyl phosphate + NADH + H+ (R01061, EC 1.2.1.12). Catalysed by glyceraldehyde 3-phosphate dehydrogenase (phosphorylating): gap (M8231_02285), gap (M8231_16620).
3. 3-Phospho-D-glyceroyl phosphate <=> 3-Phospho-D-glycerate. ATP + 3-Phospho-D-glycerate <=> ADP + 3-Phospho-D-glyceroyl phosphate (R01512, EC 2.7.2.3). Catalysed by phosphoglycerate kinase: M8231_02280.
4. 3-Phospho-D-glycerate <=> 2-Phospho-D-glycerate. 2-Phospho-D-glycerate <=> 3-Phospho-D-glycerate (R01518, EC 5.4.2.11). Catalysed by 2,3-bisphosphoglycerate-dependent phosphoglycerate mutase: gpmA (M8231_12400).
5. 2-Phospho-D-glycerate <=> Phosphoenolpyruvate. 2-Phospho-D-glycerate <=> Phosphoenolpyruvate + H2O (R00658, EC 4.2.1.11). Catalysed by enolase 1/2/3: eno (M8231_07785).
6. Phosphoenolpyruvate => Pyruvate. ATP + Pyruvate <=> ADP + Phosphoenolpyruvate (R00200, EC 2.7.1.40). Catalysed by pyruvate kinase: pyk (M8231_03350).

Reaction sequence 2:
1. Pyruvate + Thiamin diphosphate => 2-(alpha-Hydroxyethyl)thiamine diphosphate. Pyruvate + Thiamin diphosphate <=> 2-(alpha-Hydroxyethyl)thiamine diphosphate + CO2 (R00014, EC 1.2.4.1). Catalysed by pyruvate dehydrogenase E1 component subunit alpha: pdhA (M8231_07775); pyruvate dehydrogenase E1 component subunit beta: M8231_07765.
2. 2-(alpha-Hydroxyethyl)thiamine diphosphate + Enzyme N6-(lipoyl)lysine <=> [Dihydrolipoyllysine-residue acetyltransferase] S-acetyldihydrolipoyllysine + Thiamin diphosphate (R03270, EC 1.2.4.1). Catalysed by pyruvate dehydrogenase E1 component subunit alpha: pdhA; pyruvate dehydrogenase E1 component subunit beta: M8231_07765.
3. [Dihydrolipoyllysine-residue acetyltransferase] S-acetyldihydrolipoyllysine <=> Acetyl-CoA + Enzyme N6-(dihydrolipoyl)lysine. Acetyl-CoA + Enzyme N6-(dihydrolipoyl)lysine <=> CoA + [Dihydrolipoyllysine-residue acetyltransferase] S-acetyldihydrolipoyllysine (R02569, EC 2.3.1.12). Catalysed by pyruvate dehydrogenase E2 component (dihydrolipoyllysine-residue acetyltransferase): M8231_07755.
Alternative to steps 1-3: Pyruvate => Acetyl-CoA. Pyruvate + CoA + NAD+ <=> Acetyl-CoA + CO2 + NADH + H+ (R00209, EC 1.2.1.104). Catalysed by pyruvate dehydrogenase E1 component subunit alpha: pdhA; pyruvate dehydrogenase E1 component subunit beta: M8231_07765; dihydrolipoyl dehydrogenase: lpdA (M8231_04410), lpdA (M8231_07745), lpdA (M8231_12530), lpdA (M8231_13870); pyruvate dehydrogenase E2 component (dihydrolipoyllysine-residue acetyltransferase): M8231_07755.
4. Enzyme N6-(dihydrolipoyl)lysine <=> Enzyme N6-(lipoyl)lysine. Enzyme N6-(dihydrolipoyl)lysine + NAD+ <=> Enzyme N6-(lipoyl)lysine + NADH + H+ (R07618, EC 1.8.1.4). Catalysed by dihydrolipoyl dehydrogenase: lpdA.

Reaction sequence 3 (genes listed for only part of it):
1. alpha-D-Glucose => alpha-D-Glucose 6-phosphate. ATP + alpha-D-Glucose <=> ADP + alpha-D-Glucose 6-phosphate (R01786, EC 2.7.1.2). Catalysed by glucokinase: glk (M8231_10530).
2. alpha-D-Glucose 6-phosphate <=> D-Fructose 6-phosphate (R13199, EC 5.3.1.9). Catalysed by glucose-6-phosphate isomerase: pgi (M8231_14920).
3. D-Fructose 6-phosphate => D-Fructose 1,6-bisphosphate. Reaction R00756 or R05805. No gene is listed for this step.
4. D-Fructose 1,6-bisphosphate <=> Glycerone phosphate + D-Glyceraldehyde 3-phosphate (R01068, EC 4.1.2.13). Catalysed by fructose-bisphosphate aldolase, class II: fba (M8231_02275).
5. Glycerone phosphate <=> D-Glyceraldehyde 3-phosphate. Reaction R01015 (tpiA), as in step 1 of reaction sequence 1.
6. D-Glyceraldehyde 3-phosphate <=> 3-Phospho-D-glyceroyl phosphate. Reaction R01061 (gap), as in step 2 of reaction sequence 1.
7. 3-Phospho-D-glyceroyl phosphate <=> 3-Phospho-D-glycerate. Reaction R01512 (M8231_02280), as in step 3 of reaction sequence 1.
8. 3-Phospho-D-glycerate <=> 2-Phospho-D-glycerate. Reaction R01518 (gpmA), as in step 4 of reaction sequence 1.
9. 2-Phospho-D-glycerate <=> Phosphoenolpyruvate. Reaction R00658 (eno), as in step 5 of reaction sequence 1.
10. Phosphoenolpyruvate => Pyruvate. Reaction R00200 (pyk), as in step 6 of reaction sequence 1.

Further reactions:
D-Fructose 1,6-bisphosphate => D-Fructose 6-phosphate. D-Fructose 1,6-bisphosphate + H2O <=> D-Fructose 6-phosphate + Orthophosphate (R00762, EC 3.1.3.11). Catalysed by fructose-1,6-bisphosphatase I: M8231_09985.
beta-D-Glucose => beta-D-Glucose 6-phosphate. ATP + beta-D-Glucose <=> ADP + beta-D-Glucose 6-phosphate (R01600, EC 2.7.1.2). Catalysed by glucokinase: glk.
alpha-D-Glucose 6-phosphate <=> beta-D-Glucose 6-phosphate (R02739, EC 5.3.1.9). Catalysed by glucose-6-phosphate isomerase: pgi.
alpha-D-Glucose 6-phosphate <=> beta-D-Fructose 6-phosphate (R02740, EC 5.3.1.9). Catalysed by glucose-6-phosphate isomerase: pgi.
Pyruvate <=> Phosphoenolpyruvate. ATP + Pyruvate + Orthophosphate <=> AMP + Phosphoenolpyruvate + Diphosphate (R00206, EC 2.7.9.1). Catalysed by pyruvate, orthophosphate dikinase: ppdK (M8231_02815).
Acetate => Acetyl-CoA. ATP + Acetate + CoA <=> AMP + Diphosphate + Acetyl-CoA (R00235, EC 6.2.1.1). Catalysed by acetyl-CoA synthetase: acs (M8231_01595).
Acetaldehyde <=> Acetate. Acetaldehyde + NADP+ + H2O <=> Acetate + NADPH + H+ (R00711, EC 1.2.1.-). Catalysed by aldehyde dehydrogenase: M8231_05885.
Ethanol <=> Acetaldehyde. Ethanol + NADP+ <=> Acetaldehyde + NADPH + H+ (R00746, EC 1.1.1.2). Catalysed by alcohol dehydrogenase (NADP+): M8231_11985.
Ethanol <=> Acetaldehyde. Ethanol + NAD+ <=> Acetaldehyde + NADH + H+ (R00754, EC 1.1.1.1). Catalysed by S-(hydroxymethyl)glutathione dehydrogenase / alcohol dehydrogenase: M8231_10585; alcohol dehydrogenase, propanol-preferring: adhP (M8231_05890).
D-Glucose 1-phosphate <=> alpha-D-Glucose 6-phosphate (R00959, EC 5.4.2.2). Catalysed by phosphomannomutase / phosphoglucomutase: M8231_12395.

This pathway is Glycolysis / Gluconeogenesis - Brevundimonas albigilva.
KEGG pathway balb00010
Class: Metabolism > Carbohydrate metabolism

Modules complete in this genome:
Glycolysis, core module involving three-carbon compounds (M00002)
Pyruvate oxidation, pyruvate => acetyl-CoA (M00307)
